Mureine biosynthesis in Granulicella tundricola MP5ACTX9

Genome GCF_000178975.2 (Acidobacteriota); 11 of 11 orthologous groups present.

- MurA, UDP-N-acetylglucosamine enolpyruvyl transferase (COG0766; EC 2.5.1.7): ACIX9_RS11305 (WP_013580619.1, 426 aa)
- MurB, UDP-N-acetylmuramate dehydrogenase (COG0812; 1.3.1.98): ACIX9_RS08915 (WP_269744700.1, 382 aa)
- MurC, UDP-N-acetylmuramate-alanine ligase (COG0773; EC 6.3.2.8): ACIX9_RS13490 (WP_013581043.1, 463 aa), ACIX9_RS14045 (WP_041597807.1, 475 aa)
- MurD, UDP-N-acetylmuramoylalanine-D-glutamate ligase (COG0771; EC 6.3.2.9): ACIX9_RS13530 (WP_013581051.1, 451 aa)
- MurE, UDP-N-acetylmuramyl tripeptide synthase (COG0769; EC 6.3.2.13): ACIX9_RS13560 (WP_013581057.1, 489 aa)
- MurF, UDP-N-acetylmuramyl pentapeptide synthase (COG0770; EC 6.3.2.10): ACIX9_RS13555 (WP_013581056.1, 456 aa)
- Rfe, UDP-N-acetylmuramyl pentapeptide phosphotransferase/UDP-N-acetylglucosamine-1-phosphate transferase (COG0472; EC 2.7.8.13): ACIX9_RS13550 (WP_013581055.1, 378 aa)
- MurG, UDP-N-acetylglucosamine:LPS N-acetylglucosamine transferase (COG0707; EC 2.4.1.227): ACIX9_RS13520 (WP_013581049.1, 359 aa)
- MurI, Glutamate racemase (COG0796; EC 5.1.1.3): ACIX9_RS06490 (WP_013579682.1, 271 aa)
- DdlA, D-alanine-D-alanine ligase (COG1181; EC 6.3.2.4): ACIX9_RS01690 (WP_013578740.1, 372 aa)
- Alr, Alanine racemase (COG0787; EC 5.1.1.1): ACIX9_RS18570 (WP_232298881.1, 369 aa)
